Fatty acid degradation - Kordia sp. SMS9
KEGG pathway kos00071
Organism: Kordia sp. SMS9 (Prokaryotes > Bacteria > Bacteroidota > Kordia)
Genes are placed on KEGG's reference pathway by orthology. The organism may not use every step.
Class: Metabolism > Lipid metabolism

beta-Oxidation (module M00087, partly present):
Step 1: Palmitoyl-CoA => trans-Hexadec-2-enoyl-CoA. Palmitoyl-CoA + FAD <=> trans-Hexadec-2-enoyl-CoA + FADH2 (R01279, EC 1.3.8.7). Catalysed by acyl-CoA dehydrogenase: mmgC (KORDIASMS9_00359).
Step 2: trans-Hexadec-2-enoyl-CoA <=> (S)-3-Hydroxyhexadecanoyl-CoA. Reaction R04738. No gene is listed for this step.
Step 3: (S)-3-Hydroxyhexadecanoyl-CoA <=> 3-Oxopalmitoyl-CoA. (S)-3-Hydroxyhexadecanoyl-CoA + NAD+ <=> 3-Oxopalmitoyl-CoA + NADH + H+ (R04737, EC 1.1.1.35). Catalysed by 3-hydroxyacyl-CoA dehydrogenase: fadN (KORDIASMS9_02793).
Step 4: 3-Oxopalmitoyl-CoA <=> Tetradecanoyl-CoA + Acetyl-CoA. Tetradecanoyl-CoA + Acetyl-CoA <=> CoA + 3-Oxopalmitoyl-CoA (R03991, EC 2.3.1.16). Catalysed by acetyl-CoA acyltransferase: fadA (KORDIASMS9_02791).
Step 5: Tetradecanoyl-CoA => trans-Tetradec-2-enoyl-CoA. Tetradecanoyl-CoA + FAD <=> trans-Tetradec-2-enoyl-CoA + FADH2 (R03990, EC 1.3.8.7). Catalysed by acyl-CoA dehydrogenase: mmgC.
Step 6: trans-Tetradec-2-enoyl-CoA <=> (S)-3-Hydroxytetradecanoyl-CoA. Reaction R04740. No gene is listed for this step.
Step 7: (S)-3-Hydroxytetradecanoyl-CoA <=> 3-Oxotetradecanoyl-CoA. (S)-3-Hydroxytetradecanoyl-CoA + NAD+ <=> 3-Oxotetradecanoyl-CoA + NADH (R04739, EC 1.1.1.35). Catalysed by 3-hydroxyacyl-CoA dehydrogenase: fadN.
Step 8: 3-Oxotetradecanoyl-CoA <=> Lauroyl-CoA + Acetyl-CoA. Lauroyl-CoA + Acetyl-CoA <=> CoA + 3-Oxotetradecanoyl-CoA (R03858, EC 2.3.1.16). Catalysed by acetyl-CoA acyltransferase: fadA.
Step 9: Lauroyl-CoA => 2-trans-Dodecenoyl-CoA. Lauroyl-CoA + FAD <=> 2-trans-Dodecenoyl-CoA + FADH2 (R03857, EC 1.3.8.7). Catalysed by acyl-CoA dehydrogenase: mmgC.
Step 10: 2-trans-Dodecenoyl-CoA <=> (S)-3-Hydroxydodecanoyl-CoA. Reaction R04170. No gene is listed for this step.
Step 11: (S)-3-Hydroxydodecanoyl-CoA <=> 3-Oxododecanoyl-CoA. (S)-3-Hydroxydodecanoyl-CoA + NAD+ <=> 3-Oxododecanoyl-CoA + NADH + H+ (R04741, EC 1.1.1.35). Catalysed by 3-hydroxyacyl-CoA dehydrogenase: fadN.
Step 12: 3-Oxododecanoyl-CoA <=> Decanoyl-CoA + Acetyl-CoA. Decanoyl-CoA + Acetyl-CoA <=> CoA + 3-Oxododecanoyl-CoA (R04742, EC 2.3.1.16). Catalysed by acetyl-CoA acyltransferase: fadA.
Step 13: Decanoyl-CoA => trans-Dec-2-enoyl-CoA. Decanoyl-CoA + FAD <=> trans-Dec-2-enoyl-CoA + FADH2 (R04754, EC 1.3.8.7). Catalysed by acyl-CoA dehydrogenase: mmgC.
Step 14: trans-Dec-2-enoyl-CoA <=> (S)-Hydroxydecanoyl-CoA. Reaction R04744. No gene is listed for this step.
Step 15: (S)-Hydroxydecanoyl-CoA <=> 3-Oxodecanoyl-CoA. (S)-Hydroxydecanoyl-CoA + NAD+ <=> 3-Oxodecanoyl-CoA + NADH + H+ (R04743, EC 1.1.1.35). Catalysed by 3-hydroxyacyl-CoA dehydrogenase: fadN.
Step 16: 3-Oxodecanoyl-CoA <=> Octanoyl-CoA + Acetyl-CoA. Octanoyl-CoA + Acetyl-CoA <=> CoA + 3-Oxodecanoyl-CoA (R03778, EC 2.3.1.16). Catalysed by acetyl-CoA acyltransferase: fadA.
Step 17: Octanoyl-CoA => trans-Oct-2-enoyl-CoA. Octanoyl-CoA + FAD <=> trans-Oct-2-enoyl-CoA + FADH2 (R03777, EC 1.3.8.7). Catalysed by acyl-CoA dehydrogenase: mmgC.
Step 18: trans-Oct-2-enoyl-CoA <=> (S)-3-Hydroxyoctanoyl-CoA. Reaction R04746. No gene is listed for this step.
Step 19: (S)-3-Hydroxyoctanoyl-CoA <=> 3-Oxooctanoyl-CoA. (S)-3-Hydroxyoctanoyl-CoA + NAD+ <=> 3-Oxooctanoyl-CoA + NADH + H+ (R04745, EC 1.1.1.35). Catalysed by 3-hydroxyacyl-CoA dehydrogenase: fadN.
Step 20: 3-Oxooctanoyl-CoA <=> Hexanoyl-CoA + Acetyl-CoA. Hexanoyl-CoA + Acetyl-CoA <=> CoA + 3-Oxooctanoyl-CoA (R04747, EC 2.3.1.16). Catalysed by acetyl-CoA acyltransferase: fadA.
Step 21: Hexanoyl-CoA => trans-Hex-2-enoyl-CoA. Hexanoyl-CoA + FAD <=> trans-Hex-2-enoyl-CoA + FADH2 (R04751, EC 1.3.8.7). Catalysed by acyl-CoA dehydrogenase: mmgC.
Step 22: trans-Hex-2-enoyl-CoA <=> (S)-Hydroxyhexanoyl-CoA. Reaction R04749. No gene is listed for this step.
Step 23: (S)-Hydroxyhexanoyl-CoA <=> 3-Oxohexanoyl-CoA. (S)-Hydroxyhexanoyl-CoA + NAD+ <=> 3-Oxohexanoyl-CoA + NADH + H+ (R04748, EC 1.1.1.35). Catalysed by 3-hydroxyacyl-CoA dehydrogenase: fadN.
Step 24: 3-Oxohexanoyl-CoA <=> Butanoyl-CoA + Acetyl-CoA. Acetyl-CoA + Butanoyl-CoA <=> CoA + 3-Oxohexanoyl-CoA (R01177, EC 2.3.1.16, 2.3.1.9). Catalysed by acetyl-CoA C-acetyltransferase: phbA (KORDIASMS9_04244); acetyl-CoA acyltransferase: fadA.
Step 25: Butanoyl-CoA => Crotonoyl-CoA. Butanoyl-CoA + FAD <=> FADH2 + Crotonoyl-CoA (R01175, EC 1.3.8.7). Catalysed by acyl-CoA dehydrogenase: mmgC.
Step 26: Crotonoyl-CoA <=> (S)-3-Hydroxybutanoyl-CoA. Reaction R03026. No gene is listed for this step.
Step 27: (S)-3-Hydroxybutanoyl-CoA <=> Acetoacetyl-CoA. (S)-3-Hydroxybutanoyl-CoA + NAD+ <=> Acetoacetyl-CoA + NADH + H+ (R01975, EC 1.1.1.35). Catalysed by 3-hydroxyacyl-CoA dehydrogenase: fadN.
Step 28: Acetoacetyl-CoA <=> Acetyl-CoA. 2 Acetyl-CoA <=> CoA + Acetoacetyl-CoA (R00238, EC 2.3.1.16, 2.3.1.9). Catalysed by acetyl-CoA C-acetyltransferase: phbA; acetyl-CoA acyltransferase: fadA.

Further reactions:
  Hexadecanoic acid <=> Palmitoyl-CoA. ATP + Hexadecanoic acid + CoA <=> AMP + Palmitoyl-CoA + Diphosphate (R01280, EC 6.2.1.3). Catalysed by long-chain-fatty-acid---CoA ligase: KORDIASMS9_02795.
  Glutaryl-CoA => Crotonoyl-CoA. Glutaryl-CoA + FAD <=> FADH2 + Crotonoyl-CoA + CO2 (R02487, EC 1.3.8.6). Catalysed by glutaryl-CoA dehydrogenase: carC (KORDIASMS9_01858).
  Aldehyde <=> Fatty acid. Aldehyde + NAD+ + H2O <=> Fatty acid + NADH + H+ (R00631, EC 1.2.1.3). Catalysed by aldehyde dehydrogenase (NAD+): alkH (KORDIASMS9_03733).
  Fatty acid => omega-Hydroxy fatty acid. Fatty acid + Oxygen + 2 Reduced rubredoxin + 2 H+ <=> omega-Hydroxy fatty acid + 2 Oxidized rubredoxin + H2O (R01347, EC 1.14.15.3). Catalysed by alkane 1-monooxygenase: alkB1 (KORDIASMS9_01136).
  Reduced rubredoxin + Alkane => Primary alcohol + Oxidized rubredoxin. Alkane + 2 Reduced rubredoxin + Oxygen + 2 H+ <=> 2 Oxidized rubredoxin + Primary alcohol + H2O (R02281, EC 1.14.15.3). Catalysed by alkane 1-monooxygenase: alkB1.

Modules complete in this genome:
  beta-Oxidation, acyl-CoA synthesis (M00086)
